Gusb
Organism: Mus musculus (translated from human by orthology)
Identifier: P12265
Protein name: Beta-glucuronidase

Regulation collected from pathway and interaction resources:
Prkaca (cAMP-dependent protein kinase catalytic subunit alpha) acts on Gusb [HPRD, PhosphoPoint; PMID 2833520]
Acss2 (Acetyl-coenzyme A synthetase, cytoplasmic) induces transcription of Gusb [SIGNOR; PMID 28552616]
Tfeb induces transcription of Gusb [SIGNOR; PMID 28552616]
Binding partners, no direction known: Ces1d [HPRD, SPIKE; PMID 10562416, 16189514]; Gusb [DIP, HINT, HPRD; PMID 18268347, 8377186, 8599764, 8505339]